Valine, leucine and isoleucine degradation - Pasteurella multocida ATCC 43137
KEGG pathway pmul00280
Organism: Pasteurella multocida ATCC 43137 (Prokaryotes > Bacteria > other Gammaproteobacteria > Pasteurella)
Derived from the reference map by orthology, which does not show that the pathway is active here.
Class: Metabolism > Amino acid metabolism

Reactions:
* L-Leucine <=> 4-Methyl-2-oxopentanoate. L-Leucine + 2-Oxoglutarate <=> 4-Methyl-2-oxopentanoate + L-Glutamate (R01090, EC 2.6.1.42). Catalysed by branched-chain amino acid aminotransferase: ilvE (DR93_1345).
* Enzyme N6-(dihydrolipoyl)lysine => Enzyme N6-(lipoyl)lysine. Enzyme N6-(dihydrolipoyl)lysine + NAD+ <=> Enzyme N6-(lipoyl)lysine + NADH + H+ (R07618, EC 1.8.1.4). Catalysed by dihydrolipoyl dehydrogenase: lpdA (DR93_1734).
* L-Valine <=> 3-Methyl-2-oxobutanoic acid. L-Valine + 2-Oxoglutarate <=> 3-Methyl-2-oxobutanoic acid + L-Glutamate (R01214, EC 2.6.1.42). Catalysed by branched-chain amino acid aminotransferase: ilvE.
* L-Isoleucine <=> (S)-3-Methyl-2-oxopentanoic acid. L-Isoleucine + 2-Oxoglutarate <=> (S)-3-Methyl-2-oxopentanoic acid + L-Glutamate (R02199, EC 2.6.1.42). Catalysed by branched-chain amino acid aminotransferase: ilvE.
